Glutathione metabolism in Gandjariella thermophila

Class: Sulfur metabolism. Proteins placed by automatic annotation (unreviewed entries).

Member: glutathione gamma-glutamate hydrolase (EC 3.4.19.13); gamma-glutamyltransferase (EC 2.3.2.2). Genes: ggt_1 (GTS_03630, A0A4D4J0Q5)
  an S-substituted glutathione + H2O = an S-substituted L-cysteinylglycine + L-glutamate [RHEA:59468]
  an N-terminal (5-L-glutamyl)-[peptide] + an alpha-amino acid = 5-L-glutamyl amino acid + an N-terminal L-alpha-aminoacyl-[peptide] [RHEA:23904]
  glutathione + H2O = L-cysteinylglycine + L-glutamate [RHEA:28807]
